Cytoskeleton organisation > actin and tubulin folding > CCT chaperonin folding complex > subunit beta (CCT2)
Panicum hallii, MapMan bin assignment (PLAZA 5.0)

Identifier: 20.3.1.2
Parent bin: Cytoskeleton organisation > actin and tubulin folding > CCT chaperonin folding complex

Genes assigned to this bin (1):
- Pahal.5G432900
